Adrenoceptors

Organism: Canis familiaris
Source: Reactome R-CFA-390696

Inferred computationally, by protein orthology, from the curated human pathway; names of forms and residue numbers follow that pathway's proteins.

References, PMID: 7938162

Parent pathway: Amine ligand-binding receptors

Steps, following the curated links (steps without a link are placed after those that make their inputs):

1. β1,2-agonists bind ADRB1,2
Inputs: β1,2-agonists [extracellular region] + ADRB1,2 [plasma membrane]
Outputs: β1,2-agonists:ADBR1,2 [plasma membrane]
Where:
  β1,2-agonists = any of arformoterol, dobutamine, indacaterol, isoprenaline, abediterol
  arformoterol = arformoterol [Guide to Pharmacology:7479]
  dobutamine = dobutamine [Guide to Pharmacology:535]
  indacaterol = indacaterol [Guide to Pharmacology:7455]
  isoprenaline = isoprenaline [Guide to Pharmacology:536]
  abediterol = abediterol [Guide to Pharmacology:9326]
  ADRB1,2 = any of ADRB1, ADRB2
  β1,2-agonists:ADBR1,2 = complex of β1,2-agonists, ADRB1,2
References, PMID: 10531390, 12428542, 24641588, 28971615, 17251236, 11794169, 27439370, 29340539, 18768573, 22588259
Next: step 6, step 2

2. ADRB2 bind ADR,NAd
Inputs: ADRB2 [plasma membrane] + ADR, NAd [extracellular region]
Outputs: ADRB2:ADR,NAd [plasma membrane]
Positive regulators: β1,2-agonists:ADBR1,2 [plasma membrane]
Inhibited by: ADRB1,2,3:β-blockers [plasma membrane]
Where:
  ADR, NAd = any of ADR, NAd
  ADR = (R)-adrenaline(1+)
  NAd = (R)-noradrenaline(1+)
  ADRB2:ADR,NAd = complex of ADRB2, ADR, NAd
  ADRB1,2,3:β-blockers = complex of ADRB1,2,3, β-blockers
  ADRB1,2,3 = any of ADRB1, ADRB2, ADRB3
  β-blockers = any of carvedilol, metoprolol, propranolol, acebutolol, atenolol, betaxolol, bupranolol, esmolol, labetalol, levobetaxolol, levobunolol, nadolol, nebivolol, sotalol, pindolol, cicloprolol, practolol
  carvedilol = carvedilol [Guide to Pharmacology:551]
  metoprolol = metoprolol [Guide to Pharmacology:553]
  propranolol = propranolol [Guide to Pharmacology:564]
  acebutolol = acebutolol [Guide to Pharmacology:7107]
  atenolol = atenolol [Guide to Pharmacology:548]
  betaxolol = betaxolol [Guide to Pharmacology:549]
  bupranolol = bupranolol [Guide to Pharmacology:550]
  esmolol = esmolol [Guide to Pharmacology:7178]
  labetalol = labetalol [Guide to Pharmacology:7207]
  levobetaxolol = levobetaxolol [Guide to Pharmacology:8035]
  levobunolol = levobunolol [Guide to Pharmacology:570]
  nadolol = nadolol [Guide to Pharmacology:554]
  nebivolol = nebivolol [Guide to Pharmacology:7246]
  sotalol = sotalol [Guide to Pharmacology:7297]
  pindolol = pindolol [Guide to Pharmacology:91]
  cicloprolol = cicloprolol [Guide to Pharmacology:552]
  practolol = practolol [Guide to Pharmacology:555]
References, PMID: 3025863, 2570461, 2825170, 12106601, 25589262

3. α1-agonists bind ADRA1A,B,D
Inputs: ADRA1A,B,D [plasma membrane] + α1-agonists [extracellular region]
Outputs: α1-agonists:ADRA1A,B,D [plasma membrane]
Where:
  ADRA1A,B,D = any of ADRA1A, ADRA1B, ADRA1D
  α1-agonists = any of A61603, NS-49, methoxamine, oxymetazoline, phenylephrine, dabuzalgron
  A61603 = A61603 [Guide to Pharmacology:480]
  NS-49 = NS-49 [Guide to Pharmacology:481]
  methoxamine = methoxamine [Guide to Pharmacology:483]
  oxymetazoline = oxymetazoline [Guide to Pharmacology:124]
  phenylephrine = phenylephrine [Guide to Pharmacology:485]
  dabuzalgron = dabuzalgron [Guide to Pharmacology:3469]
  α1-agonists:ADRA1A,B,D = complex of ADRA1A,B,D, α1-agonists
References, PMID: 10433504, 3057328, 26267590, 19761933, 7661519, 8564227, 25198173, 19919991, 12808484, 17052695, 21118696, 24024968, 3950497, 7507588
Next: step 4

4. ADRA1A,B,D bind ADR,NAd
Inputs: ADRA1A,B,D [plasma membrane] + ADR, NAd [extracellular region]
Outputs: ADRA1A,B,D:ADR,NAd [plasma membrane]
Positive regulators: α1-agonists:ADRA1A,B,D [plasma membrane]
Inhibited by: α1-antagonists:ADRA1A,B,D [plasma membrane]
Where:
  ADRA1A,B,D:ADR,NAd = complex of ADRA1A,B,D, ADR, NAd
  α1-antagonists:ADRA1A,B,D = complex of α1-antagonists, ADRA1A,B,D
  α1-antagonists = any of prazosin, doxazosin, terazosin
  prazosin = prazosin [Guide to Pharmacology:503]
  doxazosin = doxazosin [Guide to Pharmacology:7170]
  terazosin = terazosin [Guide to Pharmacology:7302]
References, PMID: 1328250, 8396931, 7746284
Leads on, in another pathway, to: Liganded Gq-activating GPCRs bind inactive heterotrimeric Gq (in G alpha (q) signalling events); Liganded G12/13-activating GPCRs bind inactive heterotrimeric G-protein G12/13 (in G alpha (12/13) signalling events)

5. β1-agonists bind ADRB1
Inputs: ADRB1 [plasma membrane] + β1-agonists [extracellular region]
Outputs: β1-agonists:ADBR1 [plasma membrane]
Where:
  β1-agonists = any of denopamine, prenalterol, xamoterol
  denopamine = denopamine [Guide to Pharmacology:534]
  prenalterol = prenalterol [Guide to Pharmacology:537]
  xamoterol = xamoterol [Guide to Pharmacology:538]
  β1-agonists:ADBR1 = complex of ADRB1, β1-agonists
References, PMID: 2572251, 10531390, 2859252, 7902433, 6653650
Next: step 6

6. ADRB1 bind ADR,NAd
Inputs: ADRB1 [plasma membrane] + ADR, NAd [extracellular region]
Outputs: ADRB1:ADR,NAd [plasma membrane]
Positive regulators: β1-agonists:ADBR1 [plasma membrane] | β1,2-agonists:ADBR1,2 [plasma membrane]
Inhibited by: ADRB1,2,3:β-blockers [plasma membrane]
Where:
  ADRB1:ADR,NAd = complex of ADRB1, ADR, NAd
References, PMID: 3025863, 2570461, 2825170, 12106601, 25589262
Leads on, in another pathway, to: GRKs bind ADRB2:Catecholamine (in G alpha (s) signalling events)

7. β3-agonists bind ADRB3
Inputs: ADRB3 [plasma membrane] + β3-agonists [extracellular region]
Outputs: β3-agonists:ADBR3 [plasma membrane]
Where:
  β3-agonists = any of mirabegron, solabegron, vibegron
  mirabegron = mirabegron [Guide to Pharmacology:7445]
  solabegron = solabegron [Guide to Pharmacology:9512]
  vibegron = vibegron [Guide to Pharmacology:10100]
  β3-agonists:ADBR3 = complex of ADRB3, β3-agonists
References, PMID: 24890609, 19786030, 29366513, 23458471, 22384458, 16480771, 23692526, 27965369, 26709102, 29752752, 23148172
Next: step 8

8. ADRB3 bind ADR,NAd
Inputs: ADRB3 [plasma membrane] + ADR, NAd [extracellular region]
Outputs: ADRB3:ADR,NAd [plasma membrane]
Positive regulators: β3-agonists:ADBR3 [plasma membrane]
Inhibited by: ADRB1,2,3:β-blockers [plasma membrane]
Where:
  ADRB3:ADR,NAd = complex of ADRB3, ADR, NAd
References, PMID: 3025863, 2570461, 2825170, 12106601, 25589262

9. β-blockers bind ADRB1,2,3
Inputs: ADRB1,2,3 [plasma membrane] + β-blockers [extracellular region]
Outputs: ADRB1,2,3:β-blockers [plasma membrane]
References, PMID: 28400472, 15184840, 2859780, 10376614, 17661735, 6310529, 9373479, 18505576, 2202584, 10047618, 3756977, 4956181, 1347258, 2565296, 6133267, 12795776, 10443129, 15655528, 14132613, 2688391, 2202853, 20871122, 1681809, 3993535, 15587108, 6143849, 240481, 19668496

10. ADRA2A,B,C bind ADR,NAd
Inputs: ADRA2A,B,C [plasma membrane] + ADR, NAd [extracellular region]
Outputs: ADRA2A,B,C:ADR,NAd [plasma membrane]
Where:
  ADRA2A,B,C = any of ADRA2A, ADRA2B, ADRA2C
  ADRA2A,B,C:ADR,NAd = complex of ADRA2A,B,C, ADR, NAd
References, PMID: 2823383, 2172775, 8396931
Leads on, in another pathway, to: Liganded Gz-activating GPCRs bind inactive heterotrimeric G-protein Gz (in G alpha (z) signalling events)

11. α1-antagonists bind ADRA1A,B,D
Inputs: α1-antagonists [extracellular region] + ADRA1A,B,D [plasma membrane]
Outputs: α1-antagonists:ADRA1A,B,D [plasma membrane]
References, PMID: 7520053, 10566569, 2939870, 26245042, 1980236, 1105489, 7923316, 1096120, 28755207, 7571220, 10732660, 11799347, 8607227

12. α2-agonists bind ADRA2A,B,C
Inputs: ADRA2A,B,C [plasma membrane] + α2-agonists [extracellular region]
Outputs: α2-agonists:ADRA2A,B,C [plasma membrane]
Where:
  α2-agonists = any of apraclonidine, brimonidine, clonidine, dexmedetomidine, guanabenz, guanfacine
  apraclonidine = apraclonidine [Guide to Pharmacology:7117]
  brimonidine = brimonidine [Guide to Pharmacology:520]
  clonidine = clonidine [Guide to Pharmacology:516]
  dexmedetomidine = dexmedetomidine [Guide to Pharmacology:521]
  guanabenz = guanabenz [Guide to Pharmacology:5443]
  guanfacine = guanfacine [Guide to Pharmacology:522]
  α2-agonists:ADRA2A,B,C = complex of ADRA2A,B,C, α2-agonists
References, PMID: 28500634, 27254403, 29958125, 9605427, 25750484, 28526145, 10321720, 15338124, 28017248, 6148891, 29944175, 28915286, 21384091, 25768246, 10482088, 3519177, 28431598, 30238227, 20331927, 6994778, 7037502, 28125624, 8025531, 3863531, 3281788, 6104975, 29680880, 18167175, 10215710

Participating genes (9): ADRA1A, ADRA1B, ADRA1D, ADRA2A, ADRA2B, ADRA2C, ADRB1, ADRB2, ADRB3